# Manes.02G191900 targets

Organism: Manihot esculenta
Source: PlantRegMap
Method: promoter motif matches that lie in conserved elements or pass the FunTFBS conservation filter

Targets with a functional binding site (FunTFBS) (4):
Manes.02G006100, Manes.14G064400, Manes.15G144900, Manes.18G101400

Targets with a motif in a conserved element (91):
Manes.01G110000 Manes.01G146600 Manes.01G159500 Manes.01G195300 Manes.01G201900 Manes.01G223400 Manes.01G223900 Manes.01G228000 Manes.01G231000 Manes.01G239000 Manes.01G251700 Manes.01G256800 Manes.02G001600 Manes.02G005300 Manes.02G013800 Manes.02G068400 Manes.02G147300 Manes.03G049500 Manes.03G089500 Manes.03G108100 Manes.03G148100 Manes.03G159900 Manes.03G160000 Manes.03G169500 Manes.03G179600
Manes.03G206400 Manes.04G000800 Manes.04G068800 Manes.04G071500 Manes.05G018700 Manes.05G028900 Manes.05G126100 Manes.05G137600 Manes.05G140400 Manes.05G144000 Manes.05G177900 Manes.06G091000 Manes.06G116400 Manes.06G164600 Manes.06G174100 Manes.07G002300 Manes.07G029300 Manes.07G036800 Manes.07G079000 Manes.07G099000 Manes.08G067500 Manes.08G091700 Manes.08G121900 Manes.08G123800 Manes.08G136100
Manes.09G027400 Manes.09G072500 Manes.09G105200 Manes.09G167600 Manes.09G169400 Manes.11G004100 Manes.11G056700 Manes.11G097300 Manes.11G132900 Manes.11G141600 Manes.12G035200 Manes.12G039800 Manes.12G052800 Manes.12G078600 Manes.12G110600 Manes.13G041000 Manes.13G070400 Manes.13G083800 Manes.13G113000 Manes.13G143500 Manes.14G054600 Manes.14G122800 Manes.14G157400 Manes.15G028400 Manes.15G039300
Manes.15G041300 Manes.15G157400 Manes.16G009800 Manes.16G022200 Manes.16G129800 Manes.16G133700 Manes.17G026000 Manes.17G039800 Manes.17G120300 Manes.18G037600 Manes.18G045300 Manes.18G071900 Manes.18G097400 Manes.18G144900 Manes.S022600 Manes.S026700
